Organism: Poecilia reticulata. Proteins placed by automatic annotation (unreviewed entries).

Other members. Genes: ENSPREG00000010018.1 (A0A3P9NZ33), ENSPREG00000010122.1 (A0A3P9NZT2)

Pathway: GDP-L-fucose biosynthesis via de novo pathway (nucleotide-sugar biosynthesis) in Poecilia reticulata.
